One subsystem of AGORA2 Agrobacterium tumefaciens F2, a genome-scale metabolic model of Agrobacterium tumefaciens F2, version 2.01: 5 reactions and 5 genes.

1. L-Arabinose:NAD+ 1-oxidoreductase, EC 1.1.1.46
   L-arabinose + NAD+ <=> L-Arabinono-1,4-lactone + H+ + NADH  (cytosol)
   Genes: g.23531.CDS.2190 or g.23531.CDS.2190

2. galactarate dehydratase, EC 4.2.1.42
   D-Galactarate => 5-Dehydro-4-deoxy-D-glucarate + H2O  (cytosol)
   Genes: g.23531.CDS.809 or g.23531.CDS.4520

3. 5-Dehydro-4-deoxy-D-glucarate hydro-lyase (decarboxylating), irreversible
   5-Dehydro-4-deoxy-D-glucarate + H+ => 2,5-Dioxopentanoate + CO2 + H2O  (cytosol)
   Genes: g.23531.CDS.4214

4. glucarate dehydratase, EC 4.2.1.40
   D-glucarate(2-) => 5-Dehydro-4-deoxy-D-glucarate + H2O  (cytosol)
   Genes: g.23531.CDS.3529

5. D-glucarate hydro-lyase, EC 4.2.1.40
   D-glucarate(2-) => 2-Dehydro-3-deoxy-D-glucarate + H2O  (cytosol)
   Genes: g.23531.CDS.3529

Subsystem: Ascorbate and aldarate metabolism